Organism: Porphyridium purpureum. Proteins placed by automatic annotation (unreviewed entries).

Member: tRNA (guanine(46)-N(7))-methyltransferase (EC 2.1.1.33). Genes: FVE85_4827 (A0A5J4YS02)
  guanosine(46) in tRNA + S-adenosyl-L-methionine = N(7)-methylguanosine(46) in tRNA + S-adenosyl-L-homocysteine [RHEA:42708]

Pathway: N(7)-methylguanine-tRNA biosynthesis (trna modification) in Porphyridium purpureum.
